Cytoskeleton organisation > microtubular network > microtubule Tubulin heterodimer formation > Augmin gamma-Tubulin Ring Complex recruiting complex > component AUG7
Spirodela polyrhiza, MapMan bin assignment (PLAZA 5.0)

Identifier: 20.1.2.2.7
Parent bin: Cytoskeleton organisation > microtubular network > microtubule Tubulin heterodimer formation > Augmin gamma-Tubulin Ring Complex recruiting complex

Genes assigned to this bin (1):
- Spipo16G0049200
